Terpenoid backbone biosynthesis in Virgibacillus doumboii
Subsystem of 2697503.3 (emmamglass/ProbioticsAndWomensHealth), a genome-scale metabolic model of Virgibacillus doumboii. It holds 14 reactions and 13 genes.
The model file names no subsystems; reactions are grouped by the subsystem or pathway that their identifiers have in BiGG, VMH, KEGG or MetaCyc, so a group may be only a fragment of its pathway.
The model names genes by KEGG entries, such as lao:AOX59_12520. These are probably homologs, not this organism's own genes.

1. Atp:(R)-5-Phosphomevalonate Phosphotransferase, EC 2.7.4.2
   5-phosphomevalonate + ATP + H+ <-> 5-diphosphomevalonate + ADP  (cytosol)
   Genes: lao:AOX59_12520

2. Atp:(R)-5-Diphosphomevalonate Carboxy-Lyase (Adding Atp; Isopentenyl-Diphosphate-Forming), EC 4.1.1.33
   5-diphosphomevalonate + ATP -> Isopentenyldiphosphate + ADP + Phosphate + CO2  (cytosol)
   Genes: lao:AOX59_12525

3. Heppp Synthase, EC 2.5.1.30
   4 Isopentenyldiphosphate + Farnesyldiphosphate -> all-trans-Heptaprenyl diphosphate + 4 PPi + 4 H+  (cytosol)
   Genes: lao:AOX59_04665 or lao:AOX59_04675

4. Isopentenylpyrophosphate Isomerase, EC 5.3.3.2
   Isopentenyldiphosphate <-> DMAPP  (cytosol)
   Genes: vne:CFK40_20385

5. (2E,6E)-farnesyl diphosphate synthetase, EC 2.5.1.1
   Isopentenyldiphosphate + DMAPP -> PPi + H+ + Geranyldiphosphate  (cytosol)
   Genes: lao:AOX59_05115

6. (2E,6E)-farnesyl diphosphate synthase, EC 2.5.1.10
   Geranyldiphosphate + Isopentenyldiphosphate -> PPi + H+ + Farnesyldiphosphate  (cytosol)
   Genes: lao:AOX59_05115

7. Trans,Trans-Farnesyl-Diphosphate:Isopentenyl-Diphosphate Farnesyltranstransferase, EC 2.5.1.29
   Isopentenyldiphosphate + Farnesyldiphosphate -> Geranylgeranyl diphosphate + PPi + H+  (cytosol)
   Genes: lao:AOX59_05115

8. Di-Trans,Poly-Cis-Decaprenyl-Diphosphate:Isopentenyl-Diphosphate, EC 2.5.1.31
   trans,trans,cis-Geranylgeranyl diphosphate + 7 Isopentenyldiphosphate -> 7 PPi + 7 H+ + Bactoprenyl diphosphate  (cytosol)
   Genes: vne:CFK40_12115 or vne:CFK40_15880

9. (E)-4-hydroxy-3-methylbut-2-en-1-yl-diphosphate:oxidized ferredoxin, EC 1.17.7.1
   2-C-methyl-D-erythritol2-4-cyclodiphosphate + 2 H+ + 2 Reducedferredoxin <-> H2O + 1-Hydroxy-2-methyl-2-butenyl 4-diphosphate + 2 Oxidizedferredoxin  (cytosol)
   Genes: azz:DEW08_08080

10. (E)-4-hydroxy-3-methylbut-2-en-1-yl diphosphate reductase, EC 1.17.1.2
   1-Hydroxy-2-methyl-2-butenyl 4-diphosphate + NADH + H+ -> H2O + NAD + DMAPP  (cytosol)
   Genes: mtho:MOTHE_c13140

11. (E)-4-hydroxy-3-methylbut-2-en-1-yl diphosphate reductase, EC 1.17.1.2
   NADPH + H+ + 1-Hydroxy-2-methyl-2-butenyl 4-diphosphate -> H2O + NADP + Isopentenyldiphosphate  (cytosol)
   Genes: mtho:MOTHE_c13140

12. Cdp-Me Kinase, EC 2.7.1.148
   4--cytidine5-diphospho-2-C-methyl-D-erythritol + ATP <-> 2-phospho-4--cytidine5-diphospho-2-C-methyl-D-erythritol + ADP + H+  (cytosol)
   Genes: lao:AOX59_13240

13. Hydroxymethylglutaryl-Coa Reductase, EC 1.1.1.88
   Mevalonic acid + 2 NAD + CoA <-> HMG-CoA + 2 NADH + 2 H+  (cytosol)
   Genes: lao:AOX59_12535

14. Protein-S Isoprenylcysteine O-Methyltransferase, EC 2.1.1.100
   Protein C-terminal S-farnesyl-L-cysteine + S-Adenosyl-L-methionine <-> Protein C-terminal S-farnesyl-L-cysteine methyl ester + S-Adenosyl-homocysteine  (cytosol)
   Genes: xtn:FD63_00170